(R)-mevalonate biosynthesis in Podargus strigoides

Class: Metabolic intermediate biosynthesis. Proteins placed by automatic annotation (unreviewed entries).

Sub-pathway: (R)-mevalonate from acetyl-CoA
Step 2 of 3: hydroxymethylglutaryl-CoA synthase (EC 2.3.3.10). Genes: Hmgcs1 (PODSTR_R05414, A0A7L4GHS3), Hmgcs2 (PODSTR_R04703, A0A7L4GY03)
  acetoacetyl-CoA + acetyl-CoA + H2O = (3S)-3-hydroxy-3-methylglutaryl-CoA + CoA + H(+) [RHEA:10188]
Step 3 of 3: hydroxymethylglutaryl-CoA reductase (NADPH) (EC 1.1.1.34). Genes: Hmgcr (PODSTR_R09744, A0A7L4HDI6)
  (R)-mevalonate + 2 NADP(+) + CoA = (3S)-3-hydroxy-3-methylglutaryl-CoA + 2 NADPH + 2 H(+) [RHEA:15989]
